Lelliottia_amnigena_S43_bc43__testmultiplegenomes_RAST_fbamodel_SEED_model (TheMEMOLab/SalmonMicrobialGenomeAtlas_SMGA): Glycerolipid metabolism
Organism: Lelliottia amnigena
4 reactions and 15 genes.
The model file names no subsystems; reactions are grouped by the subsystem or pathway that their identifiers have in BiGG, VMH, KEGG or MetaCyc, so a group may be only a fragment of its pathway.

reaction | equation | compartment | EC | gene rule | PMID
glycerol NAD plus 2 oxidoreductase | NAD + Glycerol <-> NADH + H+ + Glycerone | cytosol_0 | 1.1.1.6 | Lelliottia_amnigena_S43_bc43__testmultiplegenomes.RAST.CDS.4921 | -
ATP:glycerone phosphotransferase | ATP + Glycerone -> ADP + H+ + Glycerone-phosphate | cytosol_0 | 2.7.1.29 | Lelliottia_amnigena_S43_bc43__testmultiplegenomes.RAST.CDS.4142 or Lelliottia_amnigena_S43_bc43__testmultiplegenomes.RAST.CDS.4143 | -
ATP:glycerol 3-phosphotransferase | ATP + Glycerol -> ADP + H+ + Glycerol-3-phosphate | cytosol_0 | 2.7.1.30 | Lelliottia_amnigena_S43_bc43__testmultiplegenomes.RAST.CDS.4942 | -
Glycerol:NAD+ oxidoreductase | NAD + Glycerol <-> NADH + H+ + D-Glyceraldehyde | cytosol_0 | 1.1.1.-, 1.1.1.1, 1.1.1.21 | Lelliottia_amnigena_S43_bc43__testmultiplegenomes.RAST.CDS.4141 or Lelliottia_amnigena_S43_bc43__testmultiplegenomes.RAST.CDS.2239 or Lelliottia_amnigena_S43_bc43__testmultiplegenomes.RAST.CDS.397 or Lelliottia_amnigena_S43_bc43__testmultiplegenomes.RAST.CDS.396 or Lelliottia_amnigena_S43_bc43__testmultiplegenomes.RAST.CDS.2242 or Lelliottia_amnigena_S43_bc43__testmultiplegenomes.RAST.CDS.2238 or Lelliottia_amnigena_S43_bc43__testmultiplegenomes.RAST.CDS.2240 or Lelliottia_amnigena_S43_bc43__testmultiplegenomes.RAST.CDS.2241 or Lelliottia_amnigena_S43_bc43__testmultiplegenomes.RAST.CDS.2237 or Lelliottia_amnigena_S43_bc43__testmultiplegenomes.RAST.CDS.7587 or Lelliottia_amnigena_S43_bc43__testmultiplegenomes.RAST.CDS.7586 | -